AGORA2 Lachnospiraceae nov ERR1022381: Vitamin B6 metabolism
Organism: Lachnospiraceae nov ERR1022381
11 reactions and 9 genes.
Reactions are grouped by the subsystem they have in other AGORA2 strains.

1. Erythrose 4-phosphate dehydrogenase, EC 1.2.1.72
   D-Erythrose 4-phosphate + H2O + NAD+ <-> 4-Phospho-D-erythronate + 2 H+ + NADH  (cytoplasm)
   Genes: ERR1022381.contigs.RAST.CDS.1782

2. Pyridoxine biosynthesis glutamine amidotransferase, EC 2.4.2.-
   Glyceraldehyde 3-phosphate + L-glutamine + D-ribulose 5-phosphate(2-) -> L-glutamate + 3 H2O + H+ + phosphate + Pyridoxal 5-phosphate  (cytoplasm)

3. O-Phospho-4-hydroxy-L-threonine:2-oxoglutarate aminotransferase, EC 2.6.1.52
   L-glutamate + 2-Oxo-3-hydroxy-4-phosphobutanoate <-> 2-Oxoglutarate + O-Phospho-4-hydroxy-L-threonine  (cytoplasm)
   Genes: ERR1022381.contigs.RAST.CDS.5593

4. 4-Hydroxy-L-threonine synthase, EC 4.2.3.1
   H2O + O-Phospho-4-hydroxy-L-threonine -> 4-Hydroxy-L-threonine + phosphate  (cytoplasm)
   Genes: ERR1022381.contigs.RAST.CDS.1964

5. NAD-dependent threonine 4-phosphate dehydrogenase, EC 1.1.1.262
   NAD+ + O-Phospho-4-hydroxy-L-threonine <-> 2-Amino-3-oxo-4-phosphonooxybutyrate + H+ + NADH  (cytoplasm)
   Genes: ERR1022381.contigs.RAST.CDS.4113 or ERR1022381.contigs.RAST.CDS.4149 or ERR1022381.contigs.RAST.CDS.1667 or ERR1022381.contigs.RAST.CDS.3378

6. Pyridoxamine Kinase, EC 2.7.1.35
   ATP + Pyridoxamine -> ADP + H+ + Pyridoxamine 5-phosphate  (cytoplasm)
   Genes: ERR1022381.contigs.RAST.CDS.2022

7. Pyridoxamine 5-Phosphate Oxidase, EC 1.4.3.5
   H2O + O2 + Pyridoxamine 5-phosphate -> Hydrogen peroxide + Ammonium + Pyridoxal 5-phosphate  (cytoplasm)
   Genes: ERR1022381.contigs.RAST.CDS.4278

8. Pyridoxal Kinase, EC 2.7.1.35
   ATP + Pyridoxal -> ADP + H+ + Pyridoxal 5-phosphate  (cytoplasm)
   Genes: ERR1022381.contigs.RAST.CDS.2022

9. Pyridoxine Kinase, EC 2.7.1.35
   ATP + Pyridoxine -> ADP + H+ + Pyridoxine 5-phosphate  (cytoplasm)
   Genes: ERR1022381.contigs.RAST.CDS.2022

10. Pyridoxine 5-Phosphate Oxidase, EC 1.4.3.5
   O2 + Pyridoxine 5-phosphate -> Hydrogen peroxide + Pyridoxal 5-phosphate  (cytoplasm)
   Genes: ERR1022381.contigs.RAST.CDS.4278

11. pyridoxine 5-phosphate oxidase (anaerboic, EC 1.4.3.5
   NAD+ + Pyridoxine 5-phosphate -> H+ + NADH + Pyridoxal 5-phosphate  (cytoplasm)